Gluconeogenesis in Catellatospora chokoriensis

Class: Carbohydrate biosynthesis. Proteins placed by automatic annotation (unreviewed entries).

Member: phosphoenolpyruvate carboxykinase (GTP) (EC 4.1.1.32). Genes: pckA_1 (Cch02nite_17960, A0A8J3JNW1), pckA_3 (Cch02nite_79530, A0A8J3KG86), pckA_2 (Cch02nite_79120, A0A8J3NVZ6)
  oxaloacetate + GTP = phosphoenolpyruvate + GDP + CO2 [RHEA:10388]
Member: fructose-bisphosphatase (EC 3.1.3.11). Genes: glpX (Cch02nite_18100, A0A8J3JWG5)
  beta-D-fructose 1,6-bisphosphate + H2O = beta-D-fructose 6-phosphate + phosphate [RHEA:11064]
Member: glucose-6-phosphate isomerase (EC 5.3.1.9). Genes: pgi_2 (Cch02nite_73700, A0A8J3NVH8)
  alpha-D-glucose 6-phosphate = beta-D-fructose 6-phosphate [RHEA:11816]
Member: triose-phosphate isomerase (EC 5.3.1.1). Genes: tpiA (Cch02nite_01840, A0A8J3NN91)
  D-glyceraldehyde 3-phosphate = dihydroxyacetone phosphate [RHEA:18585]
